RNA processing > RNA modification > pseudouridylation > tRNA pseudouridine synthase (Pus10)
Solanum lycopersicum, MapMan bin assignment (PLAZA 5.0)

Identifier: 16.5.3.5
Parent bin: RNA processing > RNA modification > pseudouridylation

Genes assigned to this bin (1):
- LOC101251773 (uncharacterized LOC101251773)
